EMBL GEMs Thalassospira profundimaris WP0211: Reactions with no subsystem
Organism: Thalassospira profundimaris WP0211
17 reactions and 13 genes.

- NAD+ + 1-Propanol <-> H+ + NADH + Propanal in the cytosol. Alcohol dehydrogenase (propanol) (EC 1.1.1.202), encoded by WP_008889924.1.
- L-Homocysteine + L-Serine -> H2O + L Cystathionine in the cytosol. Cystathionine b synthase, no gene assigned.
- H2O + L Cystathionine -> 2-Oxobutanoate + L-Cysteine + Ammonium in the cytosol. Cystathionine g lyase, encoded by WP_081579313.1.
- 2 Reduced glutathione + S-Sulfo-L-cysteine <-> L-Cysteine + Oxidized glutathione + H+ + Sulfite in the cytosol. SCYSSL, no gene assigned.
- 0.000215957 10-Formyltetrahydrofolate + 0.497466 L-Alanine + 0.000215957 S-Adenosyl-L-methionine + 0.286451 L-Arginine + 0.233442 L-Asparagine + 0.233442 L-Aspartate + 52.4155 ATP + 0.00504062 Calcium + 0.00504062 Chloride + 0.000557809 CoA + 9.68419e-05 Co2+ + 0.129292 CTP + 0.000686609 Cu2+ + 0.0886878 L-Cysteine + 0.0253397 DATP + 0.0261638 DCTP + 0.0261638 DGTP + 0.0253397 DTTP + 0.000215957 FAD + 0.00650293 Fe2+ + 0.00756142 Fe3+ + 0.254849 L-Glutamine + 0.254849 L-Glutamate + 0.59329 Glycine + 0.208303 GTP + 47.0666 H2O + 0.0917461 L-Histidine + 0.281354 L-Isoleucine + 0.189029 Potassium + 0.436303 L-Leucine + 0.332324 L-Lysine + 0.148832 L-Methionine + 0.00840103 Magnesium + 0.000215957 5,10-Methylenetetrahydrofolate + 0.000669178 Mn2+ + 9.68419e-05 Menaquinol 8 + 0.00177318 NAD+ + 0.000432883 NADP+ + 0.179414 L-Phenylalanine + 0.214074 L-Proline + 0.000215957 Pyridoxal 5'-phosphate + 0.000215957 Riboflavin + 0.208977 L-Serine + 0.004201 Sulfate + 0.000215957 5,6,7,8-Tetrahydrofolate + 0.000215957 Thiamine diphosphate + 0.245675 L-Threonine + 0.0550478 L-Tryptophan + 0.133541 L-Tyrosine + 0.0968419 Undecaprenyl-diphospho-N-acetylmuramoyl-(N-acetylglucosamine)-L-ala-D-glu-meso-2,6-diaminopimeloyl-D-ala-D-ala + 0.139553 UTP + 0.409798 L-Valine + 0.000330231 Zinc -> 52.2462 ADP + 52.2462 H+ + 52.242 Phosphate + 0.749462 Diphosphate in the cytosol. Biomass reaction, no gene assigned.
- (S)-3-Hydroxydodecanoyl-CoA <-> H2O + Trans Dodec 2 enoyl CoA in the cytosol. 3 hydroxyacyl CoA dehydratase  3 hydroxydodecanoyl CoA, encoded by WP_008889941.1.
- Glutaredoxin (oxidized) + 2 Reduced glutathione -> Glutaredoxin (reduced) + Oxidized glutathione in the cytosol. Glutaredoxin reductase (EC 1.8.4.2), encoded by WP_008891607.1 or WP_008891709.1.
- Acetoacetyl-CoA + H+ + NADH <-> NAD+ + S 3 Hydroxybutyryl CoA in the cytosol. 3 hydroxyacyl CoA dehydrogenase  acetoacetyl CoA, encoded by WP_008888625.1 or WP_040822681.1.
- S 3 Hydroxybutyryl CoA <-> Crotonoyl-CoA + H2O in the cytosol. 3 hydroxyacyl CoA dehydratase  3 hydroxybutanoyl CoA, encoded by WP_008889941.1.
- 4-Hydroxy-2-oxopentanoate -> Acetaldehyde + Pyruvate in the cytosol. HOPNTAL3 (EC 4.1.3.39), no gene assigned.
- H+ + NADH + Ammonium + Pyruvate -> L-Alanine + H2O + NAD+ in the cytosol. L-alanine dehydrogenase (EC 1.4.1.1), encoded by WP_008891398.1.
- (S)-2-Acetolactate + H+ + NADPH -> (R)-2,3-Dihydroxy-3-methylbutanoate + NADP+ in the cytosol. Acetohydroxy acid isomeroreductase (EC 1.1.1.86), encoded by WP_008891746.1.
- 3-Oxohexanoyl-CoA + CoA -> Acetyl-CoA + Butanoyl-CoA in the cytosol. 3-ketoacyl-CoA thiolase (EC 2.3.1.9), encoded by WP_008888481.1.
- Acetoacetyl-CoA + Acetyl-CoA + H2O -> CoA + H+ + Hydroxymethylglutaryl CoA in the cytosol. Hydroxymethylglutaryl CoA synthase (ir) (EC 2.3.3.10), no gene assigned.
- 3-Phospho-D-glyceroyl phosphate + ADP <-> 3-Phospho-D-glycerate + ATP in the cytosol. Phosphoglycerate kinase, encoded by WP_008889830.1.
- 3-Phospho-D-glycerate <-> D-Glycerate 2-phosphate in the cytosol. Phosphoglycerate mutase (EC 5.4.2.12), encoded by WP_040823068.1.
- L-Glutamate + N-Succinyl-2-L-amino-6-oxoheptanedioate -> 2-Oxoglutarate + N-Succinyl-LL-2,6-diaminoheptanedioate in the cytosol. Succinyldiaminopimelate transaminase (EC 2.6.1.17), encoded by WP_008889024.1.